Nitrogen metabolism in Nitrosopumilus maritimus (strain SCM1)
Subsystem of Path2Models BMID000000141272, a genome-scale metabolic model of Nitrosopumilus maritimus (strain SCM1). It holds 12 reactions and 17 genes.
The model assigns no subsystems; reactions are grouped by the KEGG pathway of their KEGG reaction, so a group may be only a fragment of its pathway. Arrows are two-way because the pipeline did not curate directions.

reaction | equation | compartment | EC | gene rule | PMID
L-Glutamate:ammonia ligase (ADP-forming) | H(+) + L-glutamine zwitterion + ADP + phosphate ⇌ NH4(+) + ATP + L-glutamate | intracellular | 6.3.1.2 | glnA [Nmar_1771] or glnA [Nmar_1790] or MetaCyc_GI3J_1818_MONOMER or MetaCyc_GI3J_1838_MONOMER | -
L-glutamate:NAD+ oxidoreductase (transaminating) | H(+) + NADH(2-) + 2-oxoglutarate + L-glutamine zwitterion ⇌ NAD(+) + 2 L-glutamate | intracellular | 1.4.1.14 | NMAR_RS02925 [Nmar_0546] or NMAR_RS04620 [Nmar_0865] or NMAR_RS05005 [Nmar_0935] or NMAR_RS07850 [Nmar_1466] | -
L-Glutamate:NADP+ oxidoreductase (transaminating) | H(+) + 2-oxoglutarate + L-glutamine zwitterion + NADPH ⇌ NADP(+) + 2 L-glutamate | intracellular | 1.4.1.13 | NMAR_RS02925 [Nmar_0546] or NMAR_RS04620 [Nmar_0865] or NMAR_RS05005 [Nmar_0935] or NMAR_RS07850 [Nmar_1466] | -
L-glutamate:NAD+ oxidoreductase (deaminating) | H2O + NAD(+) + L-glutamate ⇌ H(+) + NADH(2-) + NH4(+) + 2-oxoglutarate | intracellular | 1.4.1.2, 1.4.1.3, 1.4.1.4 | NMAR_RS02925 [Nmar_0546] or NMAR_RS04620 [Nmar_0865] | -
L-Glutamate:NADP+ oxidoreductase (deaminating) | H2O + NADP(+) + L-glutamate ⇌ H(+) + NH4(+) + 2-oxoglutarate + NADPH | intracellular | 1.4.1.13, 1.4.1.2, 1.4.1.3, 1.4.1.4 | NMAR_RS02925 [Nmar_0546] or NMAR_RS04620 [Nmar_0865] | -
ammonia,ubiquinol:oxygen oxidoreductase | H(+) + H2O + hydroxylamine + Ubiquinone ⇌ NH4(+) + dioxygen + Ubiquinol | intracellular | 1.14.99.39 | NMAR_RS08050 [Nmar_1500] or NMAR_RS08060 [Nmar_1502] or NMAR_RS08065 [Nmar_1503] | -
Reduced flavodoxin:dinitrogen oxidoreductase (ATP-hydrolysing) | H2O + ATP + 6 a reduced flavodoxin + dinitrogen ⇌ 2 NH4(+) + 6 an oxidized flavodoxin + ADP + phosphate | intracellular | 1.19.6.1 | fldA [Nmar_1356] | -
reduced ferredoxin:dinitrogen oxidoreductase (ATP-hydrolysing) | 8 H(+) + 8 reduced ferredoxin + 16 H2O + 16 ATP + dinitrogen ⇌ 2 NH4(+) + 8 oxidized ferredoxin + 16 ADP + 16 phosphate + H2 | intracellular | 1.18.6.1 | fldA [Nmar_1356] | -
Nitrile aminohydrolase | 2 H2O + a nitrile ⇌ NH4(+) + fatty acid anion | intracellular | 3.5.5.1, 3.5.5.2, 3.5.5.5, 3.5.5.7 | MetaCyc_GI3J_675_MONOMER or MetaCyc_GI3J_1678_MONOMER | -
Carbon-dioxide:ammonia ligase (ADP-forming,carbamate-phosphorylating) | 3 H(+) + carbamoyl phosphate(2-) + 2 ADP + phosphate ⇌ CO(2) + NH4(+) + H2O + 2 ATP | intracellular | 6.3.4.16 | MetaCyc_GI3J_1116_MONOMER or MetaCyc_GI3J_1117_MONOMER | -
nitric-oxide:ferricytochrome-c oxidoreductase | H2O + nitric oxide + ferricytochrome c ⇌ H(+) + nitrite + ferrocytochrome c | intracellular | 1.7.2.1 | NMAR_RS06755 [Nmar_1259] or NMAR_RS08910 [Nmar_1667] | -
nitric-oxide:oxidized azurin oxidoreductase | H2O + nitric oxide + an oxidized azurin ⇌ H(+) + nitrite + a reduced azurin | intracellular | 1.7.2.1 | NMAR_RS06755 [Nmar_1259] or NMAR_RS08910 [Nmar_1667] | -